Protein modification > targeting peptide maturation > mitochondrion > preprotein processing peptidase (ICP55)
Tripterygium wilfordii, MapMan bin assignment (PLAZA 5.0)

Identifier: 18.11.2.3
Parent bin: Protein modification > targeting peptide maturation > mitochondrion

Genes assigned to this bin (2):
- TWI34G0204
- TWI56G0626
